Pathway: Peptidoglycan biosynthesis - Treponema pallidum subsp. pallidum Nichols
KEGG pathway tpa00550
Organism: Treponema pallidum subsp. pallidum Nichols (Prokaryotes > Bacteria > Spirochaetota > Treponema)
Derived from the reference map by orthology, which does not show that the pathway is active here.
Class: Metabolism > Glycan biosynthesis and metabolism

Peptidoglycan is a macromolecule made of long aminosugar strands cross-linked by short peptides. It forms the cell wall in bacteria surrounding the cytoplasmic membrane. The glycan strands are typically comprised of repeating N-acetylglucosamine (GlcNAc) and N-acetylmuramic acid (MurNAc) disaccharides. Each MurNAc is linked to a peptide of three to five amino acid residues. Disaccharide subunits are first assembled on the cytoplasmic side of the bacterial membrane on a polyisoprenoid anchor (lipid I and II). Polymerization of disaccharide subunits by transglycosylases and cross-linking of glycan strands by transpeptidases occur on the other side of the membrane. Bacterial cell wall biosynthesis inhibitors form a major class of antibiotics.

Reactions:
  UDP-N-acetyl-alpha-D-glucosamine => UDP-N-acetyl-3-(1-carboxyvinyl)-D-glucosamine. Phosphoenolpyruvate + UDP-N-acetyl-alpha-D-glucosamine <=> UDP-N-acetyl-3-(1-carboxyvinyl)-D-glucosamine + Orthophosphate (R00660, EC 2.5.1.7). Catalysed by UDP-N-acetylglucosamine 1-carboxyvinyltransferase: TP_0029.
  UDP-N-acetyl-3-(1-carboxyvinyl)-D-glucosamine => UDP-N-acetylmuramate. UDP-N-acetylmuramate + NAD+ <=> UDP-N-acetyl-3-(1-carboxyvinyl)-D-glucosamine + NADH + H+ (R03191, EC 1.3.1.98). Catalysed by UDP-N-acetylmuramate dehydrogenase: TP_0090.
  UDP-N-acetylmuramate => UDP-N-acetylmuramoyl-L-alanine. ATP + UDP-N-acetylmuramate + L-Alanine <=> ADP + Orthophosphate + UDP-N-acetylmuramoyl-L-alanine (R03193, EC 6.3.2.8). Catalysed by UDP-N-acetylmuramate--alanine ligase: TP_0341.
  UDP-N-acetylmuramoyl-L-alanine => UDP-N-acetylmuramoyl-L-alanyl-D-glutamate. ATP + UDP-N-acetylmuramoyl-L-alanine + D-Glutamate <=> ADP + Orthophosphate + UDP-N-acetylmuramoyl-L-alanyl-D-glutamate (R02783, EC 6.3.2.9). Catalysed by UDP-N-acetylmuramoylalanine--D-glutamate ligase: TP_0903.
  UDP-N-acetylmuramoyl-L-alanyl-gamma-D-glutamyl-L-lysine + D-Alanyl-D-alanine => UDPMurNAc(oyl-L-Ala-D-gamma-Glu-L-Lys-D-Ala-D-Ala). ATP + UDP-N-acetylmuramoyl-L-alanyl-gamma-D-glutamyl-L-lysine + D-Alanyl-D-alanine <=> ADP + Orthophosphate + UDPMurNAc(oyl-L-Ala-D-gamma-Glu-L-Lys-D-Ala-D-Ala) (R04573, EC 6.3.2.10). Catalysed by UDP-N-acetylmuramoyl-tripeptide--D-alanyl-D-alanine ligase: TP_0386.
  UDPMurNAc(oyl-L-Ala-D-gamma-Glu-L-Lys-D-Ala-D-Ala) + di-trans,poly-cis-Undecaprenyl phosphate => MurAc(oyl-L-Ala-D-gamma-Glu-L-Lys-D-Ala-D-Ala)-diphospho-undecaprenol. UDPMurNAc(oyl-L-Ala-D-gamma-Glu-L-Lys-D-Ala-D-Ala) + di-trans,poly-cis-Undecaprenyl phosphate <=> UMP + MurAc(oyl-L-Ala-D-gamma-Glu-L-Lys-D-Ala-D-Ala)-diphospho-undecaprenol (R05629, EC 2.7.8.13). Catalysed by phospho-N-acetylmuramoyl-pentapeptide-transferase: TP_0345.
  MurAc(oyl-L-Ala-D-gamma-Glu-L-Lys-D-Ala-D-Ala)-diphospho-undecaprenol => Undecaprenyl-diphospho-N-acetylmuramoyl-(N-acetylglucosamine)-L-alanyl-gamma-D-glutamyl-L-lysyl-D-alanyl-D-alanine. MurAc(oyl-L-Ala-D-gamma-Glu-L-Lys-D-Ala-D-Ala)-diphospho-undecaprenol + UDP-N-acetyl-alpha-D-glucosamine <=> Undecaprenyl-diphospho-N-acetylmuramoyl-(N-acetylglucosamine)-L-alanyl-gamma-D-glutamyl-L-lysyl-D-alanyl-D-alanine + UDP (R05662, EC 2.4.1.227). Catalysed by UDP-N-acetylglucosamine--N-acetylmuramyl-(pentapeptide) pyrophosphoryl-undecaprenol N-acetylglucosamine transferase: TP_0523.
  UDP-N-acetylmuramoyl-L-alanyl-D-glutamate => UDP-N-acetylmuramoyl-L-alanyl-gamma-D-glutamyl-meso-2,6-diaminopimelate. ATP + UDP-N-acetylmuramoyl-L-alanyl-D-glutamate + meso-2,6-Diaminoheptanedioate <=> ADP + Orthophosphate + UDP-N-acetylmuramoyl-L-alanyl-gamma-D-glutamyl-meso-2,6-diaminopimelate (R02788, EC 6.3.2.13). Catalysed by UDP-N-acetylmuramoyl-L-alanyl-D-glutamate--2,6-diaminopimelate ligase: TP_0933.
  UDP-N-acetylmuramoyl-L-alanyl-gamma-D-glutamyl-meso-2,6-diaminopimelate + D-Alanyl-D-alanine => UDP-N-acetylmuramoyl-L-alanyl-D-glutamyl-6-carboxy-L-lysyl-D-alanyl-D-alanine. ATP + UDP-N-acetylmuramoyl-L-alanyl-gamma-D-glutamyl-meso-2,6-diaminopimelate + D-Alanyl-D-alanine <=> ADP + Orthophosphate + UDP-N-acetylmuramoyl-L-alanyl-D-glutamyl-6-carboxy-L-lysyl-D-alanyl-D-alanine (R04617, EC 6.3.2.10). Catalysed by UDP-N-acetylmuramoyl-tripeptide--D-alanyl-D-alanine ligase: TP_0386.
  UDP-N-acetylmuramoyl-L-alanyl-D-glutamyl-6-carboxy-L-lysyl-D-alanyl-D-alanine + di-trans,poly-cis-Undecaprenyl phosphate => Undecaprenyl-diphospho-N-acetylmuramoyl-L-alanyl-D-glutamyl-meso-2,6-diaminopimeloyl-D-alanyl-D-alanine. UDP-N-acetylmuramoyl-L-alanyl-D-glutamyl-6-carboxy-L-lysyl-D-alanyl-D-alanine + di-trans,poly-cis-Undecaprenyl phosphate <=> UMP + Undecaprenyl-diphospho-N-acetylmuramoyl-L-alanyl-D-glutamyl-meso-2,6-diaminopimeloyl-D-alanyl-D-alanine (R05630, EC 2.7.8.13). Catalysed by phospho-N-acetylmuramoyl-pentapeptide-transferase: TP_0345.
  Undecaprenyl-diphospho-N-acetylmuramoyl-L-alanyl-D-glutamyl-meso-2,6-diaminopimeloyl-D-alanyl-D-alanine => Undecaprenyl-diphospho-N-acetylmuramoyl-(N-acetylglucosamine)-L-alanyl-D-glutamyl-meso-2,6-diaminopimeloyl-D-alanyl-D-alanine. Undecaprenyl-diphospho-N-acetylmuramoyl-L-alanyl-D-glutamyl-meso-2,6-diaminopimeloyl-D-alanyl-D-alanine + UDP-N-acetyl-alpha-D-glucosamine <=> Undecaprenyl-diphospho-N-acetylmuramoyl-(N-acetylglucosamine)-L-alanyl-D-glutamyl-meso-2,6-diaminopimeloyl-D-alanyl-D-alanine + UDP (R05032, EC 2.4.1.227). Catalysed by UDP-N-acetylglucosamine--N-acetylmuramyl-(pentapeptide) pyrophosphoryl-undecaprenol N-acetylglucosamine transferase: TP_0523.
  UDP-N-acetyl-3-(1-carboxyvinyl)-D-glucosamine => UDP-N-acetylmuramate. UDP-N-acetylmuramate + NADP+ <=> UDP-N-acetyl-3-(1-carboxyvinyl)-D-glucosamine + NADPH + H+ (R03192, EC 1.3.1.98). Catalysed by UDP-N-acetylmuramate dehydrogenase: TP_0090.
  D-Alanine <=> D-Alanyl-D-alanine. ATP + 2 D-Alanine <=> ADP + Orthophosphate + D-Alanyl-D-alanine (R01150, EC 6.3.2.4). Catalysed by D-alanine-D-alanine ligase: TP_0670.
  trans,trans-Farnesyl diphosphate => di-trans,poly-cis-Undecaprenyl diphosphate. trans,trans-Farnesyl diphosphate + 8 Isopentenyl diphosphate <=> di-trans,poly-cis-Undecaprenyl diphosphate + 8 Diphosphate (R06447, EC 2.5.1.31). Catalysed by undecaprenyl diphosphate synthase: TP_0603.

Other genes on the map:
  TP_0705: penicillin-binding protein (pbp-2) [K05366; EC 2.4.99.28, 3.4.16.4]
  TP_0500: penicillin-binding protein (pbp-1) [K05515; EC 3.4.16.4]
  TP_0760: penicillin-binding protein (pbp-3) [K03587; EC 3.4.16.4]
  TP_0800: serine-type D-Ala-D-Ala carboxypeptidase (dacC) [K07258; EC 3.4.16.4]
  TP_0221: D,D-carboxypeptidase, putative [K07260; EC 3.4.17.14]

Compounds on the reference map, across all species:
UDP-N-acetyl-alpha-D-glucosamine; D-Alanine; trans,trans-Farnesyl diphosphate; UDP-N-acetylmuramoyl-L-alanyl-D-glutamate; D-Alanyl-D-alanine; UDP-N-acetylmuramate; UDP-N-acetylmuramoyl-L-alanine; di-trans,poly-cis-Undecaprenyl diphosphate; UDP-N-acetyl-3-(1-carboxyvinyl)-D-glucosamine; UDPMurNAc(oyl-L-Ala-D-gamma-Glu-L-Lys-D-Ala-D-Ala); MurAc(oyl-L-Ala-D-gamma-Glu-L-Lys-D-Ala-D-Ala)-diphospho-undecaprenol; UDP-N-acetylmuramoyl-L-alanyl-gamma-D-glutamyl-meso-2,6-diaminopimelate; UDP-N-acetylmuramoyl-L-alanyl-D-glutamyl-6-carboxy-L-lysyl-D-alanyl-D-alanine; UDP-N-acetylmuramoyl-L-alanyl-gamma-D-glutamyl-L-lysine; Undecaprenyl-diphospho-N-acetylmuramoyl-(N-acetylglucosamine)-L-alanyl-gamma-D-glutamyl-L-lysyl-D-alanyl-D-alanine; Undecaprenyl-diphospho-N-acetylmuramoyl-(N-acetylglucosamine)-L-alanyl-D-isoglutaminyl-L-lysyl-D-alanyl-D-alanine; Undecaprenyl-diphospho-N-acetylmuramoyl-(N-acetylglucosamine)-L-alanyl-D-isoglutaminyl-L-lysyl-(glycyl)5-D-alanyl-D-alanine; Crosslinked peptidoglycan; Undecaprenyl-diphospho-N-acetylmuramoyl-L-alanyl-D-glutamyl-meso-2,6-diaminopimeloyl-D-alanyl-D-alanine; Undecaprenyl-diphospho-N-acetylmuramoyl-(N-acetylglucosamine)-L-alanyl-D-glutamyl-meso-2,6-diaminopimeloyl-D-alanyl-D-alanine; Undecaprenyl-diphospho-N-acetylmuramoyl-(N-acetylglucosamine)-L-alanyl-D-isoglutaminyl-L-lysyl-(glycyl)-D-alanyl-D-alanine; Undecaprenyl-diphospho-N-acetylmuramoyl-(N-acetylglucosamine)-L-alanyl-D-isoglutaminyl-L-lysyl-(glycyl)3-D-alanyl-D-alanine; Undecaprenyl-diphospho-N-acetylmuramoyl-(N-acetylglucosamine)-L-alanyl-gamma-D-glutamyl-L-lysyl-(L-alanyl-L-alanyl)-D-alanyl-D-alanine; Undecaprenyl-diphospho-N-acetylmuramoyl-(N-acetylglucosamine)-L-alanyl-gamma-D-glutamyl-L-lysyl-(L-alanyl)-D-alanyl-D-alanine; di-trans,poly-cis-Undecaprenyl phosphate; di-trans,poly-cis-Undecaprenol; UDP-N-acetyl-alpha-D-muramoyl-L-alanyl-L-glutamate

Related pathways:
  D-Amino acid metabolism; Amino sugar and nucleotide sugar metabolism; Terpenoid backbone biosynthesis
